Pathway: Glycine, serine and threonine metabolism - Pyrobaculum ferrireducens
KEGG pathway pyr00260
Organism: Pyrobaculum ferrireducens (Prokaryotes > Archaea > Thermoproteota > Pyrobaculum)
Projected from a reference pathway through KEGG orthologs, so not all of it need apply to this organism.
Class: Metabolism > Amino acid metabolism

## Threonine biosynthesis, aspartate => homoserine => threonine (module M00018, complete in this genome)
1) L-Aspartate => 4-Phospho-L-aspartate. ATP + L-Aspartate <=> ADP + 4-Phospho-L-aspartate (R00480, EC 2.7.2.4). Catalysed by aspartate kinase: P186_1639.
2) 4-Phospho-L-aspartate => L-Aspartate 4-semialdehyde. L-Aspartate 4-semialdehyde + Orthophosphate + NADP+ <=> 4-Phospho-L-aspartate + NADPH + H+ (R02291, EC 1.2.1.11). Catalysed by aspartate-semialdehyde dehydrogenase: P186_1640.
3) L-Aspartate 4-semialdehyde <=> L-Homoserine. L-Homoserine + NAD+ <=> L-Aspartate 4-semialdehyde + NADH + H+ (R01773, EC 1.1.1.3). Catalysed by homoserine dehydrogenase: P186_1661. Alternatively: L-Homoserine + NADP+ <=> L-Aspartate 4-semialdehyde + NADPH + H+ (R01775, EC 1.1.1.3). Catalysed by homoserine dehydrogenase: P186_1661.
4) L-Homoserine => O-Phospho-L-homoserine. ATP + L-Homoserine <=> ADP + O-Phospho-L-homoserine (R01771, EC 2.7.1.39). Catalysed by homoserine kinase: P186_0854.
5) O-Phospho-L-homoserine => L-Threonine. O-Phospho-L-homoserine + H2O <=> L-Threonine + Orthophosphate (R01466, EC 4.2.3.1). Catalysed by threonine synthase: P186_1638.

## Serine biosynthesis, glycerate-3P => serine (module M00020, partly present)
1) 3-Phospho-D-glycerate <=> 3-Phosphonooxypyruvate. 3-Phospho-D-glycerate + NAD+ <=> 3-Phosphonooxypyruvate + NADH + H+ (R01513, EC 1.1.1.95). Catalysed by D-3-phosphoglycerate dehydrogenase / 2-oxoglutarate reductase: P186_1295.
2) 3-Phosphonooxypyruvate <=> O-Phospho-L-serine. Reaction R04173. No gene is listed for this step.
3) O-Phospho-L-serine => L-Serine. O-Phospho-L-serine + H2O <=> L-Serine + Orthophosphate (R00582, EC 3.1.3.3). Catalysed by phosphoserine phosphatase: P186_0253.

## Further reactions
- Glycine <=> L-Serine. 5,10-Methylenetetrahydrofolate + Glycine + H2O <=> Tetrahydrofolate + L-Serine (R00945, EC 2.1.2.1). Catalysed by glycine hydroxymethyltransferase: P186_2275.
- L-Serine => Pyruvate. L-Serine <=> Pyruvate + Ammonia (R00220, EC 4.3.1.19). Catalysed by threonine dehydratase: P186_0569.
- Dihydrolipoylprotein => Lipoylprotein. Dihydrolipoylprotein + NAD+ <=> Lipoylprotein + NADH + H+ (R03815, EC 1.8.1.4). Catalysed by dihydrolipoyl dehydrogenase: P186_1854.
- L-Threonine => 2-Oxobutanoate. L-Threonine <=> 2-Oxobutanoate + Ammonia (R00996, EC 4.3.1.19). Catalysed by threonine dehydratase: P186_0569.
- L-Serine => L-Tryptophan. L-Serine + Indoleglycerol phosphate <=> L-Tryptophan + D-Glyceraldehyde 3-phosphate + H2O (R02722, EC 4.2.1.20). Catalysed by tryptophan synthase alpha chain: P186_1158; tryptophan synthase beta chain: P186_1040, P186_1154.
- D-Glycerate => 2-Phospho-D-glycerate. D-Glycerate + ATP <=> 2-Phospho-D-glycerate + ADP (R08572, EC 2.7.1.165). Catalysed by glycerate 2-kinase: P186_2645.
- 2-Phospho-D-glycerate <=> 3-Phospho-D-glycerate (R01518, EC 5.4.2.12). Catalysed by 2,3-bisphosphoglycerate-independent phosphoglycerate mutase: P186_0579.

## Modules complete in this genome
- Threonine biosynthesis, aspartate => homoserine => threonine (M00018)
